# RNA biosynthesis > RNA polymerase I-dependent transcription > transcription initiation factor (BRP1)

Organism: Sequoiadendron giganteum
Source: MapMan bin assignment (PLAZA 5.0)

Genes assigned to this bin (2):
- SEGI_25254
- SEGI_35841

Identifier: 15.2.2
Parent bin: RNA biosynthesis > RNA polymerase I-dependent transcription
